One subsystem of EMBL GEMs Micromonospora inositola DSM 43819, a genome-scale metabolic model of Micromonospora inositola DSM 43819: 9 reactions and 1 gene.
The model file names no subsystems; reactions are grouped by the subsystem or pathway that their identifiers have in BiGG, VMH, KEGG or MetaCyc, so a group may be only a fragment of its pathway.

reaction | equation | compartment | EC | gene rule | PMID
FASm220 | 3 H+ + (S)-Methylmalonyl-CoA + 2 NADPH + Arachidic acid -> CO2 + CoA + H2O + 2 NADP+ + Methyl behenic acid | cytosol | - | WP_089014244.1 | -
FASm240 | 3 H+ + (S)-Methylmalonyl-CoA + 2 NADPH + Methyl behenic acid -> CO2 + CoA + H2O + 2 NADP+ + Dimethyl lignoceric acid | cytosol | - | WP_089014244.1 | -
FASm260 | 3 H+ + (S)-Methylmalonyl-CoA + 2 NADPH + Dimethyl lignoceric acid -> CO2 + CoA + H2O + 2 NADP+ + Tri-methyl hexacosanoate | cytosol | - | WP_089014244.1 | -
FASm280 | 3 H+ + (S)-Methylmalonyl-CoA + 2 NADPH + Tri-methyl hexacosanoate -> CO2 + CoA + H2O + 2 NADP+ + Tetra-methyl octacosanoate | cytosol | - | WP_089014244.1 | -
PDIMAS | 2 H+ + 2 Tetra-methyl octacosanoate + Phthiocerol A -> 2 H2O + Phthiocerol dimycocerosate A (Mtb) | cytosol | - | - | -
PREPTHS | 14 H+ + 2 Malonyl-CoA + 2 (S)-Methylmalonyl-CoA + 10 NADPH + Eicosanoyl-ACP (n-C20:0) -> 2 CO2 + 4 CoA + 5 H2O + 10 NADP+ + Phthiocerol precursor bound ACP | cytosol | - | - | -
PREPHACPH | H2O + Phthiocerol precursor bound ACP -> Acyl carrier protein + H+ + Phthiocerol precursor | cytosol | - | - | -
PHTHDLS | H+ + Phthiocerol precursor -> CO2 + Phthiodolone | cytosol | - | - | -
PHTHS | S-Adenosyl-L-methionine + NADPH + Phthiodolone -> S-Adenosyl-L-homocysteine + NADP+ + Phthiocerol A | cytosol | - | - | -

Subsystem: Membrane Metabolism